Cofactor transport in Linum usitatissimum

Organism: Linum usitatissimum. PlantSEED functional roles with their genes and reactions; genes were assigned by protein similarity to curated Arabidopsis enzymes.

Tetrahydrofolate transport
  genes: Lus10028339, Lus10041789, Lus10010565, Lus10006106
  Tetrahydrofolate [inside] <=> Tetrahydrofolate [outside]
5-Methylenetetrahydrofolate transport
  genes: Lus10028339, Lus10041789, Lus10010565, Lus10006106
  5-10-Methylenetetrahydrofolate [inside] <=> 5-10-Methylenetetrahydrofolate [outside]
5-Methyltetrahydrofolate transport
  genes: Lus10028339, Lus10041789, Lus10010565, Lus10006106
  5-Methyltetrahydrofolate [inside] <=> 5-Methyltetrahydrofolate [outside]
10-Formyltetrahydrofolate transport
  genes: Lus10028339, Lus10041789, Lus10010565, Lus10006106
  10-Formyltetrahydrofolate [inside] <=> 10-Formyltetrahydrofolate [outside]
5-Formyltetrahydrofolate transport
  genes: Lus10028339, Lus10041789, Lus10010565, Lus10006106
  5-Formyltetrahydrofolate [inside] <=> 5-Formyltetrahydrofolate [outside]
5-Methylenyltetrahydrofolate transport
  genes: Lus10028339, Lus10041789, Lus10010565, Lus10006106
  5-10-Methenyltetrahydrofolate [inside] <=> 5-10-Methenyltetrahydrofolate [outside]

Class: Cofactors; Transport